# Lysine degradation - Pendulispora brunnea
KEGG pathway pbru00310
Organism: Pendulispora brunnea (Prokaryotes > Bacteria > Myxococcota > Pendulispora)
Genes are placed on KEGG's reference pathway by orthology. The organism may not use every step.
Only part of this genome's gene assignments is listed here.
Class: Metabolism > Amino acid metabolism

Reactions
(S)-2-Hydroxyglutarate => 2-Oxoglutarate. (S)-2-Hydroxyglutarate + Quinone <=> 2-Oxoglutarate + Hydroquinone (R12217, EC 1.1.5.13). Catalysed by (S)-2-hydroxyglutarate dehydrogenase: lhgO (LZC95_13715).
Crotonoyl-CoA => (S)-3-Hydroxybutanoyl-CoA. (S)-3-Hydroxybutanoyl-CoA <=> Crotonoyl-CoA + H2O (R03026, EC 4.2.1.17). Catalysed by 3-hydroxyacyl-CoA dehydrogenase / enoyl-CoA hydratase / 3-hydroxybutyryl-CoA epimerase: fadJ (LZC95_45615).
(S)-3-Hydroxybutanoyl-CoA <=> Acetoacetyl-CoA. (S)-3-Hydroxybutanoyl-CoA + NAD+ <=> Acetoacetyl-CoA + NADH + H+ (R01975, EC 1.1.1.35). Catalysed by 3-hydroxyacyl-CoA dehydrogenase / enoyl-CoA hydratase / 3-hydroxybutyryl-CoA epimerase: fadJ.
Acetoacetyl-CoA => Acetyl-CoA. 2 Acetyl-CoA <=> CoA + Acetoacetyl-CoA (R00238, EC 2.3.1.9). Catalysed by acetyl-CoA C-acetyltransferase: LZC95_32120.
Enzyme N6-(dihydrolipoyl)lysine => Enzyme N6-(lipoyl)lysine. Enzyme N6-(dihydrolipoyl)lysine + NAD+ <=> Enzyme N6-(lipoyl)lysine + NADH + H+ (R07618, EC 1.8.1.4). Catalysed by dihydrolipoyl dehydrogenase: lpdA (LZC95_24655).
(3S)-3,6-Diaminohexanoate <=> (3S,5S)-3,5-Diaminohexanoate (R03275, EC 5.4.3.3). Catalysed by beta-lysine 5,6-aminomutase beta subunit: LZC95_31770.
D-Lysine <=> (2R,5S)-2,5-Diaminohexanoate (R02852, EC 5.4.3.3). Catalysed by beta-lysine 5,6-aminomutase beta subunit: LZC95_31770.
D-Lysine => Cadaverine. D-Lysine <=> Cadaverine + CO2 (R12305, EC 4.1.1.116). Catalysed by D-ornithine/D-lysine decarboxylase: lysA (LZC95_01585).
